Sec pathway in Bisgaardia hudsonensis M327992

Genome GCF_013377195.1 (Gammaproteobacteria); 8 of 9 orthologous groups present.

- SecA, Preprotein translocase subunit SecA (COG0653): A6A11_RS07325 (WP_132023441.1, 902 aa)
- SecB, Preprotein translocase subunit SecB (COG1952): A6A11_RS09615 (WP_132024565.1, 175 aa)
- SecE, Preprotein translocase subunit SecE (COG0690): A6A11_RS01145 (WP_132024000.1, 136 aa)
- SecG, Protein translocase subunit SecG (COG1314): A6A11_RS03325 (WP_132021963.1, 116 aa)
- SecY, Preprotein translocase subunit SecY (COG0201): A6A11_RS00590 (WP_132023811.1, 441 aa)
- Srp, Signal recognition particle GTPase Srp/Ffh (COG0541): A6A11_RS02090 (WP_132021525.1, 458 aa)
- FtsY, Signal recognition particle GTPase FtsY (COG0552): A6A11_RS00245 (WP_176672777.1, 495 aa)
- YidC, Membrane protein insertase Oxa1/YidC/SpoIIIJ (COG0706): A6A11_RS01465 (WP_132021273.1, 545 aa)
Not found in this genome: Oxa1 (COG1422)
